# Htatip2
Organism: Rattus norvegicus (translated from human by orthology)
Modification: phosphorylation
Evidence: text mining, prediction, high-throughput screens or automatic expansion of pathway diagrams; not curated as such by hand; the effect may be indirect

Proteins and sites reported downstream:
- Ctnnb1: Thr41 [REACH; PMID 25321475]; Ser552 [REACH; PMID 25544767]